# Enzyme classification > EC_2 transferases > EC_2.3 acyltransferase

Organism: Setaria viridis
Source: MapMan bin assignment (PLAZA 5.0)

Genes assigned to this bin (120):
- LOC117833315 (chalcone synthase 2)
- LOC117833629 (bisdemethoxycurcumin synthase)
- LOC117833674 (agmatine coumaroyltransferase-2)
- LOC117833679 (bisdemethoxycurcumin synthase)
- LOC117833690 (agmatine coumaroyltransferase-2)
- LOC117833800 (bisdemethoxycurcumin synthase)
- LOC117834066 (agmatine coumaroyltransferase-2)
- LOC117834433 (acyl transferase 15)
- LOC117834705 (bisdemethoxycurcumin synthase)
- LOC117835585 (benzyl alcohol O-benzoyltransferase)
- LOC117835872 (acyl transferase 1)
- LOC117836255 (lecithin-cholesterol acyltransferase-like 1)
- LOC117836308 (lecithin-cholesterol acyltransferase-like 1)
- LOC117836618 (acyl transferase 1)
- LOC117836619 (acyl transferase 1)
- LOC117837002 (acyl transferase 1)
- LOC117837149 (bisdemethoxycurcumin synthase)
- LOC117837988 (lecithin-cholesterol acyltransferase-like 1)
- LOC117839050 (lecithin-cholesterol acyltransferase-like 1)
- LOC117839195 (anthocyanin 5-aromatic acyltransferase)
- LOC117839536 (tryptamine hydroxycinnamoyltransferase 2)
- LOC117839890 (tryptamine hydroxycinnamoyltransferase 2)
- LOC117840269 (putrescine hydroxycinnamoyltransferase 3)
- LOC117840614 (benzyl alcohol O-benzoyltransferase)
- LOC117840719 (benzyl alcohol O-benzoyltransferase)
- LOC117841285 (putrescine hydroxycinnamoyltransferase 1)
- LOC117841562 (uncharacterized LOC117841562)
- LOC117842650 (putrescine hydroxycinnamoyltransferase 1)
- LOC117842989 (putrescine hydroxycinnamoyltransferase 3)
- LOC117843125 (hydroxycinnamoyltransferase 4)
- LOC117843158 (bisdemethoxycurcumin synthase)
- LOC117843223 (putrescine hydroxycinnamoyltransferase)
- LOC117843363 (benzyl alcohol O-benzoyltransferase)
- LOC117844271 (acyl transferase 15)
- LOC117844783 (bisdemethoxycurcumin synthase)
- LOC117845010 (coumaroyl-CoA:anthocyanidin 3-O-glucoside-6''-O-coumaroyltransferase 2)
- LOC117845368 (lecithin-cholesterol acyltransferase-like 1)
- LOC117845618 (bisdemethoxycurcumin synthase)
- LOC117845854 (bisdemethoxycurcumin synthase)
- LOC117845895 (bisdemethoxycurcumin synthase)
- LOC117847640 (agmatine coumaroyltransferase-2)
- LOC117847718 (coniferyl alcohol acyltransferase)
- LOC117848466 (acyl transferase 15)
- LOC117850184 (acyl transferase 7)
- LOC117851055 (uncharacterized acetyltransferase At3g50280-like)
- LOC117851300 (anthocyanidin 3-O-glucoside 6''-O-acyltransferase)
- LOC117851301 (anthocyanin 5-aromatic acyltransferase)
- LOC117851302 (anthocyanin 5-aromatic acyltransferase)
- LOC117851560 (coniferyl alcohol acyltransferase)
- LOC117851770 (putrescine hydroxycinnamoyltransferase 1)
- LOC117851830 (hydroxycinnamoyltransferase 4)
- LOC117851985 (acyl transferase 10)
- LOC117851992 (hydroxycinnamoyltransferase 4)
- LOC117852096 (coniferyl alcohol acyltransferase)
- LOC117852101 (uncharacterized acetyltransferase At3g50280-like)
- LOC117852241 (3'-N-debenzoyl-2'-deoxytaxol N-benzoyltransferase)
- LOC117852253 (anthocyanin 5-aromatic acyltransferase)
- LOC117852400 (coniferyl alcohol acyltransferase)
- LOC117852552 (uncharacterized acetyltransferase At3g50280)
- LOC117853124 (lecithin-cholesterol acyltransferase-like 1)
- LOC117854030 (benzyl alcohol O-benzoyltransferase)
- LOC117854218 (acyl transferase 7)
- LOC117854565 (alcohol acyltransferase 9)
- LOC117855022 (acyl transferase 7)
- LOC117855654 (acyl transferase 5)
- LOC117855655 (acyl transferase 9)
- LOC117856718 (acyl transferase 9)
- LOC117856806 (anthocyanin 5-aromatic acyltransferase)
- LOC117857508 (agmatine coumaroyltransferase-2)
- LOC117857580 (putrescine hydroxycinnamoyltransferase 1)
- LOC117858499 (coniferyl alcohol acyltransferase)
- LOC117858772 (malonyl-CoA:anthocyanidin 5-O-glucoside-6''-O-malonyltransferase)
- LOC117858786 (uncharacterized acetyltransferase At3g50280)
- LOC117858965 (lecithin-cholesterol acyltransferase-like 1)
- LOC117858998 (coniferyl alcohol acyltransferase)
- LOC117859271 (malonyl-CoA:anthocyanidin 5-O-glucoside-6''-O-malonyltransferase)
- LOC117859575 (agmatine coumaroyltransferase-2)
- LOC117859755 (uncharacterized acetyltransferase At3g50280)
- LOC117860187 (putrescine hydroxycinnamoyltransferase 1)
- LOC117860311 (malonyl-CoA:anthocyanidin 5-O-glucoside-6''-O-malonyltransferase)
- LOC117860520 (anthocyanidin 3-O-glucoside 6''-O-acyltransferase)
- LOC117860703 (malonyl-coenzyme A:anthocyanin 3-O-glucoside-6''-O-malonyltransferase)
- LOC117861098 (uncharacterized acetyltransferase At3g50280)
- LOC117861555 (putrescine hydroxycinnamoyltransferase 1)
- LOC117861967 (acyl transferase 1)
- LOC117862822 (putrescine hydroxycinnamoyltransferase 1)
- LOC117863032 (coniferyl alcohol acyltransferase)
- LOC117863092 (coniferyl alcohol acyltransferase)
- LOC117863169 (agmatine coumaroyltransferase-2)
- LOC117863578 (chalcone synthase 1A)
- LOC117863835 (tryptamine hydroxycinnamoyltransferase 1)
- LOC117864839 (coniferyl alcohol acyltransferase)
- LOC117865149 (lecithin-cholesterol acyltransferase-like 1)
- LOC117865184 (anthocyanin 5-aromatic acyltransferase)
- LOC117865333 (hydroxycinnamoyltransferase 4)
- LOC117865573 (uncharacterized LOC117865573)
- LOC117865666 (agmatine coumaroyltransferase-2)
- LOC117866513 (bisdemethoxycurcumin synthase)
- LOC117866815 (bisdemethoxycurcumin synthase)
- LOC117866877 (agmatine coumaroyltransferase)
- LOC117866879 (agmatine coumaroyltransferase-2)
- Sevir.2G131100
- Sevir.2G131700
- Sevir.3G057500
- Sevir.4G162100
- Sevir.4G176400
- Sevir.5G053700
- Sevir.5G060000
- Sevir.6G043600
- Sevir.6G088000
- Sevir.6G152500
- Sevir.6G153000
- Sevir.7G164200
- Sevir.7G268100
- Sevir.7G268200
- Sevir.8G108901
- Sevir.8G132800
- Sevir.8G149000
- Sevir.8G149650
- Sevir.9G259100

Identifier: 50.2.3
Parent bin: Enzyme classification > EC_2 transferases
